ethanol degradation II

Organism: Theobroma cacao
Source: CocoaCyc enzyme list, placed on PMN pathways by enzyme name (computationally predicted pathway/genome database)

Reaction steps:
1. ethanol + NAD+ <=> acetaldehyde + NADH + H+ (EC 1.1.1.1; ALCOHOL-DEHYDROG-RXN)
   enzyme: alcohol dehydrogenase, encoded by Thecc.08G143800, Thecc.01G247500, Thecc.01G128600, Thecc.08G055300, Thecc.01G128800, Thecc.01G230000, Thecc.05G222100, Thecc.08G144200, Thecc.05G221900, Thecc.03G218500, Thecc.05G196900, Thecc.08G103200, Thecc.08G144400, Thecc.04G077200
2. acetaldehyde + H2O + NAD+ => acetate + NADH + 2 H+ (EC 1.2.1.3; RXN66-3)
   no enzyme is linked to this step in the database
3. coenzyme A + acetate + ATP <=> acetyl-CoA + diphosphate + AMP (EC 6.2.1.1; ACETATE--COA-LIGASE-RXN)
   enzyme: acetyl-CoA synthetase (AMP-forming), encoded by Thecc.09G209300, Thecc.03G114000, Thecc.04G296400, Thecc.04G053400, Thecc.09G209100

Genes (19): Thecc.08G143800, Thecc.01G247500, Thecc.01G128600, Thecc.08G055300, Thecc.01G128800, Thecc.01G230000, Thecc.05G222100, Thecc.08G144200, Thecc.05G221900, Thecc.03G218500, Thecc.05G196900, Thecc.08G103200, Thecc.08G144400, Thecc.04G077200, Thecc.09G209300, Thecc.03G114000, Thecc.04G296400, Thecc.04G053400, Thecc.09G209100

Identifier: PWY66-21
Pathway class: Ethanol Degradation
Evidence in the reference record: computational

Summary (from the reference record of this pathway):
Trees, unlike herbaceous and lower plants, seem to have constitutively high levels of alcohol dehydrogenase activity in their leaves. Ethanol, the substrate for this enzyme, has been detected in the xylem sap of poplar [PMID 16666209], and ethanol levels in the transpiration stream may rise after fermentation occurs in flooded roots. Trees may use alcohol dehydrogenase-dependent oxidative ethanol degradation to recover the carbon and energy that are invested in ethanol production [PMID 12231807]. There is good evidence for the existence of this pathway in poplar. First of all, when radiolabeled ethanol is applied to exised leaves, labeled acetate is produced [PMID 12231807]. This could be achieved using alcohol dehydrogenase (depicted in this pathway) or catalase as shown in ethanol degradation IV. Alcohol dehydrogenase activity can be detected in poplar leaves, stems, and roots [PMID 16665586, 16666209], indicating that this version of the pathway is likely to exist. In humans, this ethanol degradation pathway begins with conversion of ethanol to acetaldehyde by cytosolic alcohol dehydrogenase. The resulting acetaldehyde passes into the mitochondrial compartment where it is converted to acetate (by mitochondrial aldehyde dehydrogenase).. Plants have both cytosolic and mitochondrial aldehyde dehydrogenases [PMID 16656475] and it is not clear what subcellular movements of intermediate compounds occur in poplar. Experimental support for the last step in this pathway has also been obtained. Labeled TCA cycle intermediates can be identified during ethanol feeding experiments, which is consistent with the labeled acetate being converted to acetyl-CoA and then fed into primary metabolism [PMID 12231807]. Four distinct human ethanol degradation pathways have been described - three oxidative pathways and one nonoxidative pathway (see MetaCyc). The exact set of ethanol degradation mechanisms present in poplar trees have not yet been determined.
